MapMan bin: Lipid metabolism > fatty acid metabolism > citrate shuttle > cytosolic NADP-dependent malic enzyme
Species: Beta vulgaris subsp. vulgaris
Database: MapMan bin assignment (MapMan store resource 534)
Identifier: 5.1.1.4
Parent bin: Lipid metabolism > fatty acid metabolism > citrate shuttle

Genes assigned to this bin (3):
- bv8_197290_sfck
- bv2_032690_wugf
- bv9_224840_zmjw
